IMP biosynthesis via de novo pathway in Buteo japonicus

Class: Purine metabolism. Proteins placed by automatic annotation (unreviewed entries).

Sub-pathway: 5-amino-1-(5-phospho-D-ribosyl)imidazole from N(2)-formyl-N(1)-(5-phospho-D-ribosyl)glycinamide
Step 2 of 2: phosphoribosylformylglycinamidine cyclo-ligase (EC 6.3.3.1); phosphoribosylamine--glycine ligase (EC 6.3.4.13); phosphoribosylglycinamide formyltransferase 1 (EC 2.1.2.2). Genes: ENSBJAG00000005954.1 (A0A8C0AXJ4), ENSBJAG00000005961.1 (A0A8C0AXQ7)
  2-formamido-N(1)-(5-O-phospho-beta-D-ribosyl)acetamidine + ATP = 5-amino-1-(5-phospho-beta-D-ribosyl)imidazole + ADP + phosphate + H(+) [RHEA:23032]
  5-phospho-beta-D-ribosylamine + glycine + ATP = N(1)-(5-phospho-beta-D-ribosyl)glycinamide + ADP + phosphate + H(+) [RHEA:17453]
  N(1)-(5-phospho-beta-D-ribosyl)glycinamide + (6R)-10-formyltetrahydrofolate = N(2)-formyl-N(1)-(5-phospho-beta-D-ribosyl)glycinamide + (6S)-5,6,7,8-tetrahydrofolate + H(+) [RHEA:15053]

Sub-pathway: 5-amino-1-(5-phospho-D-ribosyl)imidazole-4-carboxamide from 5-amino-1-(5-phospho-D-ribosyl)imidazole-4-carboxylate
Step 2 of 2: adenylosuccinate lyase (EC 4.3.2.2). Genes: ENSBJAG00000001600.1 (A0A8B9Z643)
  N(6)-(1,2-dicarboxyethyl)-AMP = fumarate + AMP [RHEA:16853]
  (2S)-2-[5-amino-1-(5-phospho-beta-D-ribosyl)imidazole-4-carboxamido]succinate = 5-amino-1-(5-phospho-beta-D-ribosyl)imidazole-4-carboxamide + fumarate [RHEA:23920]
Step 2 of 2: adenylosuccinate lyase (EC 4.3.2.2). Genes: ENSBJAG00000001600.1 (A0A8B9Z0E7)
  (2S)-2-[5-amino-1-(5-phospho-beta-D-ribosyl)imidazole-4-carboxamido]succinate = 5-amino-1-(5-phospho-beta-D-ribosyl)imidazole-4-carboxamide + fumarate [RHEA:23920]
  N(6)-(1,2-dicarboxyethyl)-AMP = fumarate + AMP [RHEA:16853]

Sub-pathway: IMP from 5-formamido-1-(5-phospho-D-ribosyl)imidazole-4-carboxamide
Step 1 of 1: IMP cyclohydrolase (EC 3.5.4.10); phosphoribosylaminoimidazolecarboxamide formyltransferase (EC 2.1.2.3). Genes: ENSBJAG00000010757.1 (A0A8C0BF86)
  IMP + H2O = 5-formamido-1-(5-phospho-D-ribosyl)imidazole-4-carboxamide [RHEA:18445]
  (6R)-10-formyltetrahydrofolate + 5-amino-1-(5-phospho-beta-D-ribosyl)imidazole-4-carboxamide = 5-formamido-1-(5-phospho-D-ribosyl)imidazole-4-carboxamide + (6S)-5,6,7,8-tetrahydrofolate [RHEA:22192]
  10-formyldihydrofolate + 5-amino-1-(5-phospho-beta-D-ribosyl)imidazole-4-carboxamide = 5-formamido-1-(5-phospho-D-ribosyl)imidazole-4-carboxamide + 7,8-dihydrofolate [RHEA:59144]

Sub-pathway: N(1)-(5-phospho-D-ribosyl)glycinamide from 5-phospho-alpha-D-ribose 1-diphosphate
Step 1 of 2: amidophosphoribosyltransferase (EC 2.4.2.14). Genes: ENSBJAG00000015662.1 (A0A8C0HRM0)
  5-phospho-beta-D-ribosylamine + L-glutamate + diphosphate = 5-phospho-alpha-D-ribose 1-diphosphate + L-glutamine + H2O [RHEA:14905]

Not placed at a step:
Other members. Genes: ENSBJAG00000015669.1 (A0A8C0C1E2)
